A KEGG organism pathway
Organism: Hydra vulgaris (swiftwater hydra) (Eukaryotes > Animals > other Eumetazoa > Cnidarians)
Genes are placed on KEGG's reference pathway by orthology. The organism may not use every step.

Reaction sequence 1:
1. (Glc)3 (GlcNAc)2 (Man)9 (Asn)1 => (Glc)2 (GlcNAc)2 (Man)9 (Asn)1. H2O + G00009 <=> beta-D-Glucose + G00171 (R05979, EC 3.2.1.106). Catalysed by mannosyl-oligosaccharide glucosidase: LOC100204917 (100204917).
2. (Glc)2 (GlcNAc)2 (Man)9 (Asn)1 => (Glc)1 (GlcNAc)2 (Man)9 (Asn)1. H2O + G00171 <=> D-Glucose + G00010 (R05980, EC 3.2.1.207). Catalysed by mannosyl-oligosaccharide alpha-1,3-glucosidase: LOC100205837 (100205837), LOC100215131 (100215131).
3. (Glc)1 (GlcNAc)2 (Man)9 (Asn)1 => (GlcNAc)2 (Man)9 (Asn)1. H2O + G00010 <=> D-Glucose + G00011 (R05981, EC 3.2.1.207). Catalysed by mannosyl-oligosaccharide alpha-1,3-glucosidase: LOC100205837, LOC100215131.
4. (GlcNAc)2 (Man)9 (Asn)1 => (GlcNAc)2 (Man)8 (Asn)1. H2O + G00011 <=> D-Mannose + G10694 (R06722, EC 3.2.1.209). Catalysed by endoplasmic reticulum Man9GlcNAc2 1,2-alpha-mannosidase: LOC100198486 (100198486).
5. (GlcNAc)2 (Man)8 (Asn)1 => (GlcNAc)2 (Man)5 (Asn)1. G10694 + 3 H2O <=> G00012 + 3 D-Mannose (R12479, EC 3.2.1.113). Catalysed by mannosyl-oligosaccharide alpha-1,2-mannosidase: LOC100211957 (100211957).

Reaction sequence 2 (genes listed for only part of it):
1. Dolichyl phosphate => N-Acetyl-D-glucosaminyldiphosphodolichol. UDP-N-acetyl-alpha-D-glucosamine + Dolichyl phosphate <=> UMP + N-Acetyl-D-glucosaminyldiphosphodolichol (R05969, EC 2.7.8.15). Catalysed by UDP-N-acetylglucosamine--dolichyl-phosphate N-acetylglucosaminephosphotransferase: LOC100200383 (100200383).
2. N-Acetyl-D-glucosaminyldiphosphodolichol => N,N'-Chitobiosyldiphosphodolichol. UDP-N-acetyl-D-glucosamine + N-Acetyl-D-glucosaminyldiphosphodolichol <=> UDP + N,N'-Chitobiosyldiphosphodolichol (R05970, EC 2.4.1.141). Catalysed by beta-1,4-N-acetylglucosaminyltransferase: LOC105847325 (105847325); beta-1,4-N-acetylglucosaminyltransferase: LOC101239586 (101239586).
3. N,N'-Chitobiosyldiphosphodolichol => (GlcNAc)2 (Man)1 (PP-Dol)1. Reaction R05972. No gene is listed for this step.
4. (GlcNAc)2 (Man)1 (PP-Dol)1 => (GlcNAc)2 (Man)2 (PP-Dol)1. GDP-D-mannose + G00003 <=> GDP + G00004 (R05973, EC 2.4.1.132). Catalysed by alpha-1,3/alpha-1,6-mannosyltransferase: LOC101238397 (101238397).
5. (GlcNAc)2 (Man)2 (PP-Dol)1 => (GlcNAc)2 (Man)3 (PP-Dol)1. GDP-D-mannose + G00004 <=> GDP + G00005 (R06238, EC 2.4.1.257). Catalysed by alpha-1,3/alpha-1,6-mannosyltransferase: LOC101238397.
6. (GlcNAc)2 (Man)3 (PP-Dol)1 => (GlcNAc)2 (Man)4 (PP-Dol)1. G00005 + GDP-D-mannose <=> G10526 + GDP (R06127, EC 2.4.1.131). Catalysed by alpha-1,2-mannosyltransferase: LOC100198257 (100198257).
7. (GlcNAc)2 (Man)4 (PP-Dol)1 => (GlcNAc)2 (Man)5 (PP-Dol)1. G10526 + GDP-D-mannose <=> G00006 + GDP (R06128, EC 2.4.1.131). Catalysed by alpha-1,2-mannosyltransferase: LOC100198257.
8. (GlcNAc)2 (Man)5 (PP-Dol)1 => (GlcNAc)2 (Man)6 (PP-Dol)1. Dolichyl phosphate D-mannose + G00006 <=> Dolichyl phosphate + G10595 (R06258, EC 2.4.1.258). Catalysed by alpha-1,3-mannosyltransferase: LOC100214877 (100214877).
9. (GlcNAc)2 (Man)6 (PP-Dol)1 => (GlcNAc)2 (Man)7 (PP-Dol)1. Dolichyl phosphate D-mannose + G10595 <=> Dolichyl phosphate + G10596 (R06259, EC 2.4.1.259). Catalysed by alpha-1,2-mannosyltransferase: LOC100204971 (100204971).
10. (GlcNAc)2 (Man)7 (PP-Dol)1 => (GlcNAc)2 (Man)8 (PP-Dol)1. Dolichyl phosphate D-mannose + G10596 <=> Dolichyl phosphate + G10597 (R06260, EC 2.4.1.260). Catalysed by alpha-1,6-mannosyltransferase: LOC100214068 (100214068).
11. (GlcNAc)2 (Man)8 (PP-Dol)1 => (GlcNAc)2 (Man)9 (PP-Dol)1. Dolichyl phosphate D-mannose + G10597 <=> Dolichyl phosphate + G00007 (R06261, EC 2.4.1.261). Catalysed by alpha-1,2-mannosyltransferase: LOC100204971.
12. From the substrate of step 1: Dolichyl phosphate => Dolichyl beta-D-glucosyl phosphate. UDP-glucose + Dolichyl phosphate <=> UDP + Dolichyl beta-D-glucosyl phosphate (R01005, EC 2.4.1.117). Catalysed by dolichyl-phosphate beta-glucosyltransferase: LOC100201682 (100201682).
13. Dolichyl beta-D-glucosyl phosphate + (GlcNAc)2 (Man)9 (PP-Dol)1 => (Glc)1 (GlcNAc)2 (Man)9 (PP-Dol)1. Dolichyl D-glucosyl phosphate + G00007 <=> Dolichyl phosphate + G10598 (R06262, EC 2.4.1.267). Catalysed by alpha-1,3-glucosyltransferase: LOC100212807 (100212807).
14. (Glc)1 (GlcNAc)2 (Man)9 (PP-Dol)1 => (Glc)2 (GlcNAc)2 (Man)9 (PP-Dol)1. Dolichyl D-glucosyl phosphate + G10598 <=> Dolichyl phosphate + G10599 (R06263, EC 2.4.1.265). Catalysed by alpha-1,3-glucosyltransferase: LOC100199195 (100199195).
15. (Glc)2 (GlcNAc)2 (Man)9 (PP-Dol)1 => (Glc)3 (GlcNAc)2 (Man)9 (PP-Dol)1. Dolichyl D-glucosyl phosphate + G10599 <=> Dolichyl phosphate + G00008 (R06264, EC 2.4.1.256). Catalysed by alpha-1,2-glucosyltransferase: LOC100197595 (100197595).

Reaction sequence 3 (genes listed for only part of it):
1. (GlcNAc)3 (Man)5 (Asn)1 => (GlcNAc)3 (Man)3 (Asn)1. G00013 + 2 H2O <=> G00014 + 2 alpha-D-Mannose (R05984, EC 3.2.1.114). Catalysed by alpha-mannosidase II: LOC100198326 (100198326), LOC100202382 (100202382).
2. (GlcNAc)3 (Man)3 (Asn)1 => (GlcNAc)4 (Man)3 (Asn)1. UDP-N-acetyl-D-glucosamine + G00014 <=> UDP + G00015 (R05985, EC 2.4.1.143). Catalysed by alpha-1,6-mannosyl-glycoprotein beta-1,2-N-acetylglucosaminyltransferase: LOC100199919 (100199919).
3. (GlcNAc)4 (Man)3 (Asn)1 => (GlcNAc)5 (Man)3 (Asn)1. Reaction R05986. No gene is listed for this step.
4. From the product of step 2: (GlcNAc)4 (Man)3 (Asn)1 => (GlcNAc)5 (Man)3 (Asn)1. UDP-N-acetyl-D-glucosamine + G00015 <=> UDP + G00020 (R05987, EC 2.4.1.145). Catalysed by alpha-1,3-mannosylglycoprotein beta-1,4-N-acetylglucosaminyltransferase A/B: LOC100200548 (100200548), LOC105844802 (105844802).
5. (GlcNAc)5 (Man)3 (Asn)1 => (GlcNAc)6 (Man)3 (Asn)1. UDP-N-acetyl-D-glucosamine + G00020 <=> UDP + G00021 (R05991, EC 2.4.1.155). Catalysed by alpha-1,3(6)-mannosylglycoprotein beta-1,6-N-acetyl-glucosaminyltransferase: LOC100200937 (100200937), LOC100214696 (100214696).
6. (GlcNAc)6 (Man)3 (Asn)1 => (GlcNAc)7 (Man)3 (Asn)1. Reaction R05992. No gene is listed for this step.
7. From the product of step 2: (GlcNAc)4 (Man)3 (Asn)1 => Core fucose. GDP-L-fucose + G00015 <=> GDP + Core fucose (R05988, EC 2.4.1.68). Catalysed by glycoprotein 6-alpha-L-fucosyltransferase: LOC100203172 (100203172), LOC100208727 (100208727), LOC101235614 (101235614), LOC101236466 (101236466), LOC101237130 (101237130), LOC101237851 (101237851), LOC105845585 (105845585).
8. Core fucose => (Gal)2 (GlcNAc)4 (LFuc)1 (Man)3 (Asn)1. Reaction R05989. No gene is listed for this step.
9. (Gal)2 (GlcNAc)4 (LFuc)1 (Man)3 (Asn)1 => DS 3. Reaction R05990. No gene is listed for this step.

Further reactions:
* (Glc)3 (GlcNAc)2 (Man)9 (PP-Dol)1 + Protein asparagine => Dolichyl diphosphate + (Glc)3 (GlcNAc)2 (Man)9 (Asn)1. Protein asparagine + G00008 <=> Dolichyl diphosphate + G00009 (R05976, EC 2.4.99.18). Catalysed by dolichyl-diphosphooligosaccharide---protein glycosyltransferase: LOC100202029 (100202029), LOC100205648 (100205648); dolichyl-diphosphooligosaccharide---protein glycosyltransferase subunit 1 (ribophorin I): LOC100197385 (100197385); dolichyl-diphosphooligosaccharide---protein glycosyltransferase subunit 2 (ribophorin II): LOC100208828 (100208828); dolichyl-diphosphooligosaccharide---protein glycosyltransferase subunit DAD1/OST2: LOC101238201 (101238201); dolichyl-diphosphooligosaccharide---protein glycosyltransferase subunit DDOST/WBP1: LOC100204358 (100204358); dolichyl-diphosphooligosaccharide---protein glycosyltransferase subunit MAGT1/TUSC3: LOC100211270 (100211270); oligosaccharyltransferase complex subunit OSTC: LOC101235901 (101235901); dolichyl-diphosphooligosaccharide--protein glycosyltransferase subunit KCP2: LOC100197731 (100197731).
* Dolichol => Dolichyl phosphate. CTP + Dolichol <=> CDP + Dolichyl phosphate (R01018, EC 2.7.1.108). Catalysed by dolichol kinase: LOC105844027 (105844027).
* GDP-mannose + Dolichyl phosphate => Dolichyl phosphate D-mannose. GDP-mannose + Dolichyl phosphate <=> GDP + Dolichyl phosphate D-mannose (R01009, EC 2.4.1.83). Catalysed by dolichol-phosphate mannosyltransferase: LOC100202458 (100202458); dolichol-phosphate mannosyltransferase subunit 3: LOC101236120 (101236120).
* (GlcNAc)2 (Man)5 (Asn)1 => (GlcNAc)3 (Man)5 (Asn)1. UDP-N-acetyl-D-glucosamine + G00012 <=> UDP + G00013 (R05983, EC 2.4.1.101). Catalysed by alpha-1,3-mannosyl-glycoprotein beta-1,2-N-acetylglucosaminyltransferase: LOC100210187 (100210187).
* Dolichyl diphosphate => Dolichyl phosphate. Dolichyl diphosphate + H2O <=> Dolichyl phosphate + Orthophosphate (R01004, EC 3.6.1.43). Catalysed by dolichyldiphosphatase: LOC101236416 (101236416).

Interactions and regulation (reference wiring, genes placed by orthology):
* LOC100198486 is linked to LOC100211957 (relation type not given).
* LOC100211957 is linked to LOC100210187 (relation type not given).

Name of this pathway: N-Glycan biosynthesis - Hydra vulgaris (swiftwater hydra)
KEGG pathway hmg00510
Class: Metabolism > Glycan biosynthesis and metabolism

Modules complete in this genome:
* N-glycosylation by oligosaccharyltransferase (M00072)
* N-glycan precursor trimming (M00073)
